S-adenosyl-L-methionine biosynthesis in Sylvietta virens

Class: Amino-acid biosynthesis. Proteins placed by automatic annotation (unreviewed entries).

Sub-pathway: S-adenosyl-L-methionine from L-methionine
Step 1 of 1: methionine adenosyltransferase (EC 2.5.1.6). Genes: Mat1a (SYLVIR_R09256, A0A7L0KY21), Mat2a (SYLVIR_R08019, A0A7L0LMA9)
  L-methionine + ATP + H2O = S-adenosyl-L-methionine + phosphate + diphosphate [RHEA:21080]

Not placed at a step:
Other members. Genes: Mat2b (SYLVIR_R13942, A0A7L0KYM3)
